# Lipid metabolism > fatty acid biosynthesis > plastidial fatty acid synthase (ptFAS) system > termination of fatty acid chains > oleoyl-ACP thioesterase (FATA)

Organism: Sorghum bicolor
Source: MapMan bin assignment (PLAZA 5.0)

Genes assigned to this bin (2):
- LOC8054777 (oleoyl-acyl carrier protein thioesterase 1, chloroplastic)
- LOC8054778 (oleoyl-acyl carrier protein thioesterase 1, chloroplastic)

Identifier: 5.1.4.7.1
Parent bin: Lipid metabolism > fatty acid biosynthesis > plastidial fatty acid synthase (ptFAS) system > termination of fatty acid chains
